Pathway: Sulfur metabolism - Stenella coeruleoalba (striped dolphin)
KEGG pathway scoo00920
Organism: Stenella coeruleoalba (striped dolphin)
Projected from a reference pathway through KEGG orthologs, so not all of it need apply to this organism.
Only part of this genome's gene assignments is listed here.
Class: Metabolism > Energy metabolism

[Reactions]
- 3'-Phosphoadenylyl sulfate => Adenylyl sulfate. 3'-Phosphoadenylyl sulfate + H2O <=> Adenylyl sulfate + Orthophosphate (R00508, EC 3.1.3.7). Catalysed by 3'(2'), 5'-bisphosphate nucleotidase: BPNT1 (307187704); Golgi-resident PAP phosphatase: BPNT2 (307175886).
